L-methionine biosynthesis via de novo pathway in Melghirimyces profundicolus

Class: Amino-acid biosynthesis. Proteins placed by automatic annotation (unreviewed entries).

Sub-pathway: L-homoserine from L-aspartate
Step 1 of 3: aspartate kinase (EC 2.7.2.4). Genes: C8P63_11536 (A0A2T6BRE2), C8P63_11222 (A0A2T6BTA7)
  L-aspartate + ATP = 4-phospho-L-aspartate + ADP [RHEA:23776]
Step 2 of 3: aspartate-semialdehyde dehydrogenase (EC 1.2.1.11). Genes: asd (C8P63_11535, A0A2T6BRM8)
  L-aspartate 4-semialdehyde + phosphate + NADP(+) = 4-phospho-L-aspartate + NADPH + H(+) [RHEA:24284]
Step 3 of 3: homoserine dehydrogenase (EC 1.1.1.3). Genes: C8P63_12826 (A0A2T6BC91), C8P63_1195 (A0A2T6BGU9), C8P63_11652 (A0A2T6BQV2)
  L-homoserine + NADP(+) = L-aspartate 4-semialdehyde + NADPH + H(+) [RHEA:15761]

Sub-pathway: L-methionine from L-homocysteine (MetH route)
Step 1 of 1: methionine synthase (EC 2.1.1.13). Genes: C8P63_12646 (A0A2T6BCF9)
  (6S)-5-methyl-5,6,7,8-tetrahydrofolate + L-homocysteine = (6S)-5,6,7,8-tetrahydrofolate + L-methionine [RHEA:11172]

Sub-pathway: O-acetyl-L-homoserine from L-homoserine
Step 1 of 1: homoserine O-acetyltransferase (EC 2.3.1.31). Genes: metXA (C8P63_11228, A0A2T6BTF0)
  L-homoserine + acetyl-CoA = O-acetyl-L-homoserine + CoA [RHEA:13701]
